PpGpp biosynthesis in Pseudomonas syringae pv. pisi str. 1704B

Class: Purine metabolism. Proteins placed by automatic annotation (unreviewed entries).

Sub-pathway: ppGpp from GDP
Step 1 of 1: guanosine-3',5'-bis(diphosphate) 3'-diphosphatase (EC 3.1.7.2). Genes: PSYPI_17070 (F3GAA7)
  guanosine 3',5'-bis(diphosphate) + H2O = GDP + diphosphate + H(+) [RHEA:14253]
